MapMan bin: DNA damage response > interstrand crosslink (ICL) repair > dsDNA helicase (FANCJ)
Species: Davidia involucrata
Database: MapMan bin assignment (PLAZA 5.0)
Identifier: 14.8.2
Parent bin: DNA damage response > interstrand crosslink (ICL) repair

Genes assigned to this bin (1):
- Dinv31961
